F13b
Organism: Rattus norvegicus (translated from human by orthology)
Identifier: B1H260

Regulation collected from pathway and interaction resources:
Signalling regulators without a cited paper, each activates F13b: A6HND0 [Wang]
Binding partners, no direction known: A6J7C8 [BioGRID, HINT, HPRD, Wang; PMID 8905624, 2491853]